L-proline degradation into L-glutamate in Paramaledivibacter caminithermalis DSM 15212

Class: Amino-acid degradation. Proteins placed by automatic annotation (unreviewed entries).

Sub-pathway: L-glutamate from L-proline
Step 2 of 2: L-glutamate gamma-semialdehyde dehydrogenase (EC 1.2.1.88). Genes: SAMN02745912_02324 (A0A1M6PW91)
  L-glutamate 5-semialdehyde + NAD(+) + H2O = L-glutamate + NADH + 2 H(+) [RHEA:30235]
